DTTP biosynthesis in Demequina mangrovi

Class: Pyrimidine metabolism. Proteins placed by automatic annotation (unreviewed entries).

Member: thymidylate synthase (EC 2.1.1.45). Genes: thyA (SAMN05421637_1954, A0A1H6ZF17)
  dUMP + (6R)-5,10-methylene-5,6,7,8-tetrahydrofolate = 7,8-dihydrofolate + dTMP [RHEA:12104]
